Pathway: Carbapenem biosynthesis - Rugamonas sp. DEMB1
KEGG pathway rug00332
Organism: Rugamonas sp. DEMB1 (Prokaryotes > Bacteria > Betaproteobacteria > Rugamonas)
The steps and any description are KEGG's general ones. This genome's genes are matched to them by orthology.
Class: Metabolism > Biosynthesis of other secondary metabolites

[Reactions]
  L-Glutamate => L-Glutamyl 5-phosphate. ATP + L-Glutamate <=> ADP + L-Glutamyl 5-phosphate (R00239, EC 2.7.2.11). Catalysed by glutamate 5-kinase: proB (QC826_23445).
  L-Glutamyl 5-phosphate => L-Glutamate 5-semialdehyde. L-Glutamate 5-semialdehyde + Orthophosphate + NADP+ <=> L-Glutamyl 5-phosphate + NADPH + H+ (R03313, EC 1.2.1.41). Catalysed by glutamate-5-semialdehyde dehydrogenase: QC826_00780.
